(R)-pantothenate biosynthesis in Stachybotrys chartarum IBT 7711

Class: Cofactor biosynthesis. Proteins placed by automatic annotation (unreviewed entries).

Sub-pathway: (R)-pantoate from 3-methyl-2-oxobutanoate
Step 1 of 2: 3-methyl-2-oxobutanoate hydroxymethyltransferase (EC 2.1.2.11). Genes: S7711_03233 (A0A084AZK8)
  (6R)-5,10-methylene-5,6,7,8-tetrahydrofolate + 3-methyl-2-oxobutanoate + H2O = 2-dehydropantoate + (6S)-5,6,7,8-tetrahydrofolate [RHEA:11824]

Sub-pathway: (R)-pantothenate from (R)-pantoate and beta-alanine
Step 1 of 1: pantoate--beta-alanine ligase (AMP-forming) (EC 6.3.2.1). Genes: S7711_01951 (A0A084AMY0)
  (R)-pantoate + beta-alanine + ATP = (R)-pantothenate + AMP + diphosphate + H(+) [RHEA:10912]
